Gut microbiome atlas model msp_0549: Metabolism of xenobiotics by cytochrome P450
Organism: unclassified Prevotella (metagenomic species pangenome msp_0549)
20 reactions.
The model file names no subsystems; reactions are grouped by the subsystem or pathway that their identifiers have in BiGG, VMH, KEGG or MetaCyc, so a group may be only a fragment of its pathway.

reaction | equation | compartment | EC | gene rule | PMID
rxn04822: 1,2-Dihydronaphthalene-1,2-diol dehydrogenase | NADP + 1,2-Dihydronaphthalene-1,2-diol → NADPH + H+ + 1,2-Naphthalenediol | cytosol | 1.3.1.20 | - | -
rxn04894: 2,2-Dichloroacetaldehyde:glutathione R-transferase | S-(2,2-Dichloro-1-hydroxy)ethyl glutathione → GSH + 2,2-Dichloroacetaldehyde | cytosol | 2.5.1.18 | - | -
rxn04809: RX:glutathione R-transferase | GSH + (1R,2S)-Naphthalene epoxide → (1R)-Hydroxy-(2R)-glutathionyl-1,2-dihydronaphthalene | cytosol | 2.5.1.18 | - | -
rxn04810: RX:glutathione R-transferase | GSH + (1S,2R)-Naphthalene epoxide → (1R)-Glutathionyl-(2R)-hydroxy-1,2-dihydronaphthalene | cytosol | 2.5.1.18 | - | -
rxn04811: RX:glutathione R-transferase | GSH + (1S,2R)-Naphthalene epoxide → (1S)-Hydroxy-(2S)-glutathionyl-1,2-dihydronaphthalene | cytosol | 2.5.1.18 | - | -
rxn04830: 1-Nitronaphthalene-7,8-oxide:glutathione R-transferase | GSH + 1-Nitronaphthalene-7,8-oxide → 1-Nitro-7-hydroxy-8-glutathionyl-7,8-dihydronaphthalene | cytosol | 2.5.1.18 | - | -
rxn04831: 1-Nitronaphthalene-7,8-oxide:glutathione R-transferase | GSH + 1-Nitronaphthalene-7,8-oxide → 1-Nitro-7-glutathionyl-8-hydroxy-7,8-dihydronaphthalene | cytosol | 2.5.1.18 | - | -
rxn04832: 1-Nitronaphthalene-5,6-oxide:glutathione R-transferase | GSH + 1-Nitronaphthalene-5,6-oxide → 1-Nitro-5-hydroxy-6-glutathionyl-5,6-dihydronaphthalene | cytosol | 2.5.1.18 | - | -
rxn04833: 1-Nitronaphthalene-5,6-oxide:glutathione R-transferase | GSH + 1-Nitronaphthalene-5,6-oxide → 1-Nitro-5-glutathionyl-6-hydroxy-5,6-dihydronaphthalene | cytosol | 2.5.1.18 | - | -
rxn04872: Bromobenzene-3,4-oxide:glutathione R-transferase | GSH + Bromobenzene-3,4-oxide ⇌ 3,4-Dihydro-3-hydroxy-4-S-glutathionyl bromobenzene | cytosol | 2.5.1.18 | - | -
rxn04873: Bromobenzene-2,3-oxide:glutathione R-transferase | GSH + Bromobenzene-2,3-oxide ⇌ 2,3-Dihydro-2-S-glutathionyl-3-hydroxy bromobenzene | cytosol | 2.5.1.18 | - | -
rxn04886: Benzo[a]pyrene-4,5-oxide:glutathione R-transferase | GSH + Benzo[a]pyrene-4,5-oxide → 4,5-Dihydro-4-hydroxy-5-S-glutathionyl-benzo[a]pyrene | cytosol | 2.5.1.18 | - | -
rxn04887: Benzo[a]pyrene-7,8-diol:glutathione R-transferase | GSH + Benzo[a]pyrene-7,8-diol ⇌ H2O + 7,8-Dihydro-7-hydroxy-8-S-glutathionyl-benzo[a]pyrene | cytosol | 2.5.1.18 | - | -
rxn04895: 1,1-Dichloroethylene epoxide:glutathione R-transferase | GSH + 2,2-Dichlorooxirane ⇌ H+ + Cl- + 2-(S-Glutathionyl)acetyl chloride | cytosol | 2.5.1.18 | - | -
rxn04896: Chloroacetyl chloride:glutathione R-transferase | GSH + Chloroacetyl chloride ⇌ H+ + Cl- + S-(2-Chloroacetyl)glutathione | cytosol | 2.5.1.18 | - | -
rxn04903: Trichloroethene:glutathione R-transferase | GSH + TCE ⇌ H+ + Cl- + DCVG | cytosol | 2.5.1.18 | - | -
rxn07181: 2-(S-Glutathionyl)acetyl chloride:glutathione R-transferase | GSH + 2-(S-Glutathionyl)acetyl chloride ⇌ H+ + Cl- + 2-(S-Glutathionyl)acetyl glutathione | cytosol | 2.5.1.18 | - | -
rxn04916: 1,2-Dibromoethane:glutathione R-transferase | GSH + 1,2-Dibromoethane ⇌ H+ + 2 HBr + Glutathione episulfonium ion | cytosol | 2.5.1.18 | - | -
rxn04919: 2-Bromoacetaldehyde:glutathione R-transferase | GSH + 2-Bromoacetaldehyde ⇌ H+ + HBr + S-(Formylmethyl)glutathione | cytosol | 2.5.1.18 | - | -
rxn04908: Trichloroethanol:NAD+ oxidoreductase | NADH + H+ + Chloral hydrate → H2O + NAD + Trichloroethanol | cytosol | 1.1.1.1 | - | -